Organism: Sequoiadendron giganteum
Source: MapMan bin assignment (PLAZA 5.0)

Genes assigned to this bin (3):
- SEGI_04972
- SEGI_22917
- SEGI_29481

MapMan bin: Cell wall organisation > pectin > rhamnogalacturonan II > biosynthesis > 2-keto-3-deoxymanno-octulosonic acid (KDO) biosynthesis > D-arabinose-5-phosphate isomerase
Identifier: 21.3.3.1.2.1
Parent bin: Cell wall organisation > pectin > rhamnogalacturonan II > biosynthesis > 2-keto-3-deoxymanno-octulosonic acid (KDO) biosynthesis
